# Folate biosynthesis - Clostridium bornimense
KEGG pathway clt00790
Organism: Clostridium bornimense (Prokaryotes > Bacteria > Clostridia > Clostridium)
Projected from a reference pathway through KEGG orthologs, so not all of it need apply to this organism.
Class: Metabolism > Metabolism of cofactors and vitamins

[PreQ1 biosynthesis, GTP => 7-Aminomethyl-7-deazaguanine (module M00988, complete in this genome)]
(1) GTP => Formamidopyrimidine nucleoside triphosphate. GTP + H2O <=> Formamidopyrimidine nucleoside triphosphate (R00428, EC 3.5.4.16). Catalysed by GTP cyclohydrolase IA: folE (CM240_0234).
(2) Formamidopyrimidine nucleoside triphosphate => 2,5-Diaminopyrimidine nucleoside triphosphate. Formamidopyrimidine nucleoside triphosphate + H2O <=> 2,5-Diaminopyrimidine nucleoside triphosphate + Formate (R05046, EC 3.5.4.16). Catalysed by GTP cyclohydrolase IA: folE.
(3) 2,5-Diaminopyrimidine nucleoside triphosphate <=> 2,5-Diamino-6-(5'-triphosphoryl-3',4'-trihydroxy-2'-oxopentyl)-amino-4-oxopyrimidine (R05048, EC 3.5.4.16). Catalysed by GTP cyclohydrolase IA: folE.
(4) 2,5-Diamino-6-(5'-triphosphoryl-3',4'-trihydroxy-2'-oxopentyl)-amino-4-oxopyrimidine => 7,8-Dihydroneopterin 3'-triphosphate. 7,8-Dihydroneopterin 3'-triphosphate + H2O <=> 2,5-Diamino-6-(5'-triphosphoryl-3',4'-trihydroxy-2'-oxopentyl)-amino-4-oxopyrimidine (R04639, EC 3.5.4.16). Catalysed by GTP cyclohydrolase IA: folE.
(5) 7,8-Dihydroneopterin 3'-triphosphate => 6-Carboxy-5,6,7,8-tetrahydropterin. 7,8-Dihydroneopterin 3'-triphosphate + H2O <=> 6-Carboxy-5,6,7,8-tetrahydropterin + Acetaldehyde + Triphosphate (R09959, EC 4.1.2.50). Catalysed by 6-pyruvoyltetrahydropterin/6-carboxytetrahydropterin synthase: CM240_0232.
(6) 6-Carboxy-5,6,7,8-tetrahydropterin => 7-Carboxy-7-carbaguanine. 6-Carboxy-5,6,7,8-tetrahydropterin <=> 7-Carboxy-7-carbaguanine + Ammonia (R10002, EC 4.3.99.3). Catalysed by 7-carboxy-7-deazaguanine synthase: queE (CM240_0233).
(7) 7-Carboxy-7-carbaguanine => 7-Cyano-7-carbaguanine. 2 ATP + Ammonia + 7-Carboxy-7-carbaguanine <=> 2 AMP + 2 Diphosphate + 7-Cyano-7-carbaguanine (R09978, EC 6.3.4.20). Catalysed by 7-cyano-7-deazaguanine synthase: queC (CM240_0235).
(8) 7-Cyano-7-carbaguanine => 7-Aminomethyl-7-carbaguanine. 7-Aminomethyl-7-carbaguanine + 2 NADP+ <=> 7-Cyano-7-carbaguanine + 2 NADPH + 2 H+ (R07605, EC 1.7.1.13). Catalysed by 7-cyano-7-deazaguanine reductase: queF (CM240_0236).

[Tetrahydrofolate biosynthesis, GTP => THF (module M00126, partly present)]
(1) GTP => Formamidopyrimidine nucleoside triphosphate. Reaction R00428 (folE), as in step 1 of module M00988.
(2) Formamidopyrimidine nucleoside triphosphate => 2,5-Diaminopyrimidine nucleoside triphosphate. Reaction R05046 (folE), as in step 2 of module M00988.
(3) 2,5-Diaminopyrimidine nucleoside triphosphate => 2,5-Diamino-6-(5'-triphosphoryl-3',4'-trihydroxy-2'-oxopentyl)-amino-4-oxopyrimidine. Reaction R05048 (folE), as in step 3 of module M00988.
(4) 2,5-Diamino-6-(5'-triphosphoryl-3',4'-trihydroxy-2'-oxopentyl)-amino-4-oxopyrimidine => 7,8-Dihydroneopterin 3'-triphosphate. Reaction R04639 (folE), as in step 4 of module M00988.
(5) 7,8-Dihydroneopterin 3'-triphosphate => Dihydroneopterin phosphate. Reaction R04638. No gene is listed for this step.
(6) Dihydroneopterin phosphate => 7,8-Dihydroneopterin. Reaction R04621. No gene is listed for this step.
  Alternative to steps 5-6: 7,8-Dihydroneopterin 3'-triphosphate => 7,8-Dihydroneopterin. 7,8-Dihydroneopterin 3'-triphosphate + 3 H2O <=> 7,8-Dihydroneopterin + 3 Orthophosphate (R04620, EC 3.1.3.1). Catalysed by alkaline phosphatase: CM240_2385, CM240_2386.
(7) 7,8-Dihydroneopterin => 6-(Hydroxymethyl)-7,8-dihydropterin. 7,8-Dihydroneopterin <=> Glycolaldehyde + 6-(Hydroxymethyl)-7,8-dihydropterin (R03504, EC 4.1.2.25). Catalysed by dihydroneopterin aldolase / 2-amino-4-hydroxy-6-hydroxymethyldihydropteridine diphosphokinase: CM240_1292.
(8) 6-(Hydroxymethyl)-7,8-dihydropterin => 6-Hydroxymethyl-7,8-dihydropterin diphosphate. ATP + 6-(Hydroxymethyl)-7,8-dihydropterin <=> AMP + 6-Hydroxymethyl-7,8-dihydropterin diphosphate (R03503, EC 2.7.6.3). Catalysed by dihydroneopterin aldolase / 2-amino-4-hydroxy-6-hydroxymethyldihydropteridine diphosphokinase: CM240_1292.
(9) From the product of step 7: 6-(Hydroxymethyl)-7,8-dihydropterin => Dihydropteroate. 6-(Hydroxymethyl)-7,8-dihydropterin + 4-Aminobenzoate <=> Dihydropteroate + H2O (R03066, EC 2.5.1.15). Catalysed by dihydropteroate synthase: CM240_1293.
(10) From the product of step 8: 6-Hydroxymethyl-7,8-dihydropterin diphosphate => Dihydropteroate. 6-Hydroxymethyl-7,8-dihydropterin diphosphate + 4-Aminobenzoate <=> Diphosphate + Dihydropteroate (R03067, EC 2.5.1.15). Catalysed by dihydropteroate synthase: CM240_1293.
(11) Dihydropteroate => Dihydrofolate. ATP + Dihydropteroate + L-Glutamate <=> ADP + Orthophosphate + Dihydrofolate (R02237, EC 6.3.2.12, 6.3.2.17). Catalysed by dihydrofolate synthase / folylpolyglutamate synthase: CM240_0764.
(12) Dihydrofolate <=> Tetrahydrofolate. Tetrahydrofolate + NAD+ <=> Dihydrofolate + NADH + H+ (R00936, EC 1.5.1.3). Catalysed by dihydrofolate reductase: folA (CM240_2603). Alternatively: Tetrahydrofolate + NADP+ <=> Dihydrofolate + NADPH + H+ (R00939, EC 1.5.1.3). Catalysed by dihydrofolate reductase: folA.

[Further reactions]
  GTP => 2,5-Diamino-6-(5-phospho-D-ribosylamino)pyrimidin-4(3H)-one. GTP + 4 H2O <=> Formate + 2,5-Diamino-6-(5-phospho-D-ribosylamino)pyrimidin-4(3H)-one + 2 Orthophosphate (R00425, EC 3.5.4.25). Catalysed by 3,4-dihydroxy 2-butanone 4-phosphate synthase / GTP cyclohydrolase II: ribBA (CM240_0911).
  7,8-Dihydroneopterin 3'-triphosphate => 6-Pyruvoyltetrahydropterin. 7,8-Dihydroneopterin 3'-triphosphate <=> 6-Pyruvoyltetrahydropterin + Triphosphate (R04286, EC 4.2.3.12). Catalysed by 6-pyruvoyltetrahydropterin/6-carboxytetrahydropterin synthase: CM240_0232.
  4-(beta-D-Ribofuranosyl)aniline 5'-phosphate + 6-Hydroxymethyl-7,8-dihydropterin diphosphate => N-[(7,8-Dihydropterin-6-yl)methyl]-4-(beta-D-ribofuranosyl)aniline 5'-phosphate. 6-Hydroxymethyl-7,8-dihydropterin diphosphate + 4-(beta-D-Ribofuranosyl)aniline 5'-phosphate <=> N-[(7,8-Dihydropterin-6-yl)methyl]-4-(beta-D-ribofuranosyl)aniline 5'-phosphate + Diphosphate (R10339, EC 2.5.1.105). Catalysed by 7,8-dihydropterin-6-yl-methyl-4-(beta-D-ribofuranosyl)aminobenzene 5'-phosphate synthase: CM240_0707.
  Dihydrofolate <=> Folate. Dihydrofolate + NAD+ <=> Folate + NADH + H+ (R02235, EC 1.5.1.3). Catalysed by dihydrofolate reductase: folA.
  Folate => Tetrahydrofolate. Tetrahydrofolate + 2 NAD+ <=> Folate + 2 NADH + 2 H+ (R00937, EC 1.5.1.3). Catalysed by dihydrofolate reductase: folA.
  Tetrahydrofolate <=> THF-L-glutamate. ATP + Tetrahydrofolate + L-Glutamate <=> ADP + Orthophosphate + THF-L-glutamate (R00942, EC 6.3.2.17). Catalysed by dihydrofolate synthase / folylpolyglutamate synthase: CM240_0764.
  Folate => Tetrahydrofolate. Tetrahydrofolate + 2 NADP+ <=> Folate + 2 NADPH + 2 H+ (R00940, EC 1.5.1.3). Catalysed by dihydrofolate reductase: folA.
  Dihydrofolate <=> Folate. Dihydrofolate + NADP+ <=> Folate + NADPH + H+ (R02236, EC 1.5.1.3). Catalysed by dihydrofolate reductase: folA.
  7,8-Dihydrobiopterin => Tetrahydrobiopterin. Tetrahydrobiopterin + NADP+ <=> 7,8-Dihydrobiopterin + NADPH + H+ (R11765, EC 1.5.1.3). Catalysed by dihydrofolate reductase: folA.
  Chorismate => 4-Amino-4-deoxychorismate. Chorismate + L-Glutamine <=> 4-Amino-4-deoxychorismate + L-Glutamate (R01716, EC 2.6.1.85). Catalysed by para-aminobenzoate synthetase component II: trpGD3 (CM240_1297); para-aminobenzoate synthetase component I: pabB (CM240_1296).
  4-Amino-4-deoxychorismate => 4-Aminobenzoate. 4-Amino-4-deoxychorismate <=> 4-Aminobenzoate + Pyruvate (R05553, EC 4.1.3.38). Catalysed by 4-amino-4-deoxychorismate lyase: CM240_1295.
  THF-polyglutamate <=> THF-polyglutamate. ATP + THF-polyglutamate(n) + L-Glutamate <=> ADP + Orthophosphate + THF-polyglutamate(n+1) (R04241, EC 6.3.2.17). Catalysed by dihydrofolate synthase / folylpolyglutamate synthase: CM240_0764.

[Modules complete in this genome]
  PreQ1 biosynthesis, GTP => 7-Aminomethyl-7-deazaguanine (M00988)
